# Secondary metabolism > phenolics

Organism: Glycine max
Source: MapMan bin assignment (MapMan store resource 533)

Secondary metabolism > phenolics > p-coumaroyl-CoA biosynthesis (30):
4CL1, 4CL2, C4H, glyma.01g232400, glyma.09g019400, glyma.19g002200, LOC100779668, LOC100780741, LOC100780827, LOC100781966, LOC100782411, LOC100782813, LOC100786398, LOC100788124, LOC100790396, LOC100796602, LOC100796811, LOC100810418, LOC100817910, LOC100818985, LOC100819192, LOC100819561, PAL1.1, PAL1.2, PAL1.3,
PAL2.1, PAL2.2, PAL2.3, PAL2.4, PAL3.1

Secondary metabolism > phenolics > flavonoid biosynthesis (139):
- LOC100819427 (F-box/kelch-repeat protein At1g23390)
- LOC100819796 (isoflavone 7-O-methyltransferase)
- LOC100799807 (F-box/kelch-repeat protein At1g23390)
- LOC100784120 (isoflavone 3'-hydroxylase)
- LOC100807224 (anthocyanidin 3-O-glucosyltransferase 7)
- CHS3C (chalcone synthase 3)
- LOC100795100 (leucoanthocyanidin reductase)
- glyma.20g213800
- LOC100789410 (isoflavone 2'-hydroxylase-like)
- LOC100789730 (polyphenol oxidase A1, chloroplastic)
- LOC100797371 (isoflavone 2'-hydroxylase)
- LOC100037473 (polyphenol oxidase A1, chloroplastic)
- glyma.15g058800
- LOC100777999 (flavonoid 3'-monooxygenase)
- LOC106799477 (polyphenol oxidase A1, chloroplastic)
- glyma.08g110400
- LOC100779428 (flavonol 3-O-glucosyltransferase UGT89B1)
- LOC100813532 (2-hydroxyisoflavanone dehydratase-like protein)
- CHS9 (chalcone synthase 9)
- LOC100778531 (flavonoid 3'-monooxygenase)
- LOC100785409 (2-hydroxyisoflavanone dehydratase)
- LOC100799462 (naringenin,2-oxoglutarate 3-dioxygenase)
- LOC100805931 (cytochrome P450 93A3-like)
- LOC100813225 (isoflavone 7-O-methyltransferase-like)
- LOC100781517 (scopoletin glucosyltransferase)
- LOC100803874 (polyphenol oxidase II, chloroplastic)
- LOC100802289 (polyphenol oxidase A1, chloroplastic)
- LOC100784650 (isoflavone 2'-hydroxylase)
- LOC100818312 (naringenin,2-oxoglutarate 3-dioxygenase)
- LOC100791825 (isoflavone-7-O-methyltransferase 6)
- LOC100805464 (protein DOWNY MILDEW RESISTANCE 6)
- I2'H (isoflavone 2'-hydroxylase)
- DFR1 (dihydroflavonol-4-reductase DFR1)
- CHS2 (chalcone synthase 2)
- LOC100170734 (peroxisomal 3-ketoacyl-CoA thiolase)
- LOC100778658 (acetyl-CoA carboxylase 1)
- CHI4B (chalcone isomerase 4B)
- LOC100816053 (UDP-glucosyl transferase 73B2)
- LOC100817645 (scopoletin glucosyltransferase)
- SOMT-2 (flavonoid 4'-O-methyltransferase SOMT-2)
- LOC100807293 (flavonoid 3'-monooxygenase)
- FNSII-1 (flavone synthase II)
- LOC100778149 (NmrA-like family domain-containing protein)
- ANS2 (anthocyanidin synthase)
- LOC547735 (3-ketoacyl-CoA thiolase)
- SF3'H1 (flavonoid 3'-hydroxylase)
- LOC100811550 (3-hydroxyisobutyryl-CoA hydrolase-like protein 5)
- CHI1B1 (chalcone--flavonone isomerase 1B-1)
- glyma.08g110700
- LOC100792012 (polyphenol oxidase, chloroplastic)
- CHI1A (chalcone--flavonone isomerase 1A)
- LOC100803171 (polyphenol oxidase A1, chloroplastic)
- LOC100801048 (polyphenol oxidase, chloroplastic)
- CHI4A (chalcone isomerase 4A)
- LOC100800021 (isoflavone-7-O-methyltransferase 6)
- LOC111043202 (alpha/beta-hydrolases superfamily protein)
- LOC100814777 (2-hydroxyisoflavanone dehydratase)
- LOC100812688 (isoflavone 7-O-methyltransferase-like)
- LOC100807194 (3-ketoacyl-CoA thiolase 2, peroxisomal)
- FLS1 (flavonol synthase)
- LOC100810937 (flavonol synthase/flavanone 3-hydroxylase-like)
- CHS4B (chalcone synthase 4b)
- LOC100816155 (anthocyanidin 3-O-glucosyltransferase 7)
- LOC100802763 (polyphenol oxidase, chloroplastic)
- glyma.11g004200
- LAR1 (leucoanthocyanidin reductase)
- CYP93A1 (3,9-dihydroxypterocarpan 6A-monooxygenase)
- LOC100807819 (isoflavone 2'-hydroxylase)
- LOC100818724 (isoflavone-7-O-methyltransferase 9)
- F3H (flavanone 3-hydroxylase)
- CHS10 (chalcone synthase 10)
- CYP93A3 (cytochrome P450 93A3)
- CHI1B2 (chalcone--flavonone isomerase 1B-2)
- LOC100801754 (polyphenol oxidase I, chloroplastic)
- IFR (isoflavone reductase)
- LOC100780552 (UDP-glycosyltransferase 89A2)
- ANR2 (anthocyanidin reductase 2)
- LOC100814625 (F-box/kelch-repeat protein At1g23390)
- LOC100778253 (bifunctional dihydroflavonol 4-reductase/flavanone 4-reductase-like)
- glyma.13g242400
- LOC100781863 (NmrA-like family domain-containing protein)
- CHS1 (chalcone synthase 1)
- LOC100780675 (flavonoid 3-O-glucosyltransferase)
- LOC100779160 (scopoletin glucosyltransferase)
- CHS5 (chalcone synthase 5)
- LOC100780057 (naringenin,2-oxoglutarate 3-dioxygenase)
- LOC100776416 (UDP-glycosyltransferase 89B2)
- LOC100807524 (cytochrome P450 93A3-like)
- LOC100782253 (protein DOWNY MILDEW RESISTANCE 6)
- LOC100798269 (isoflavone 2'-hydroxylase)
- CHI2-A (chalcone--flavonone isomerase 2-A)
- LOC100816829 (flavonol synthase/flavanone 3-hydroxylase)
- CHS3 (chalcone synthase 3)
- LOC100795872 (2-hydroxyisoflavanone dehydratase-like protein)
- LOC100795736 (anthocyanidin 3-O-glucosyltransferase 7)
- LOC100779342 (cytochrome P450 93A2)
- LOC100808223 (3,9-dihydroxypterocarpan 6A-monooxygenase)
- ANR1 (anthocyanidin reductase 1)
- ANS3 (leucoanthocyanidin dioxygenase)
- LOC100818708 (scopoletin glucosyltransferase)
- CHS11 (chalcone synthase 11)
- LOC100811609 (isoflavone 7-O-methyltransferase)
- LOC100819853 (isoflavone-7-O-methyltransferase 6-like)
- LOC100785410 (polyphenol oxidase I, chloroplastic)
- LOC100790507 (isoflavone 2'-hydroxylase)
- LOC100818188 (3-hydroxyisobutyryl-CoA hydrolase-like protein)
- glyma.08g247000
- LOC100776336 (isoflavone 7-O-methyltransferase)
- LOC100813036 (NADP-dependent alkenal double bond reductase P2-like)
- CHS13 (chalcone synthase 13)
- LOC100789930 (putative 3-ketoacyl-CoA thiolase 2)
- LOC100037474 (aureusidin synthase)
- UGT78K2 (UDP-glucose:flavonoid 3-O-glucosyltransferase)
- CHS6 (chalcone synthase 6)
- LOC100779638 (isoflavone 7-O-methyltransferase)
- HIDH (2-hydroxyisoflavanone dehydratase)
- LOC547659 (NADPH:isoflavone reductase)
- LOC100811919 (cytochrome P450 93A3)
- LOC100801369 (polyphenol oxidase A1, chloroplastic)
- glyma.14g163300
- CYP81E11 (isoflavone 2'-hydroxylase-like)
- FNSII-2 (flavone synthase II)
- LOC100803679 (acetyl-CoA carboxylase 1)
- LOC100817114 (scopoletin glucosyltransferase)
- CYP93A2 (Cytochrome P450 93A2)
- LOC100819257 (isoflavone 7-O-methyltransferase)
- glyma.13g183200
- CHS8 (chalcone synthase)
- LOC100805691 (F-box/kelch-repeat protein At1g23390)
- glyma.08g110900
- LOC100818173 (scopoletin glucosyltransferase)
- glyma.15g071100
- LOC100811727 (cytochrome P450 81E8)
- glyma.13g183000
- LOC100818947 (isoflavone-7-O-methyltransferase 6)
- UGT78K1 (UDP-glucose:flavonoid 3-O-glucosyltransferase)
- CHS7 (chalcone synthase 7)
- LOC100779588 (flavonoid 3'-monooxygenase)
- DFR2 (dihydroflavonol-4-reductase)

Secondary metabolism > phenolics > lignan biosynthesis (6):
- LOC100500692 (dirigent-like protein)
- LOC100775382 (isoflavone reductase homolog)
- LOC100776029 (dirigent protein)
- LOC100780465 (isoflavone reductase homolog)
- LOC100786578 (pinoresinol reductase 1-like)
- LOC100820276 (disease resistance response protein 206)

Identifier: 9.2
Parent bin: Secondary metabolism
Child terms with annotated genes: Secondary metabolism > phenolics > p-coumaroyl-CoA biosynthesis (30); Secondary metabolism > phenolics > flavonoid biosynthesis (139); Secondary metabolism > phenolics > lignan biosynthesis (6)
